Fatty acid biosynthesis in Vigna radiata var. radiata

Class: Lipid metabolism. Proteins placed by automatic annotation (unreviewed entries).

Member: beta-ketoacyl-[acyl-carrier-protein] synthase III (EC 2.3.1.180). Genes: LOC106759425 (A0A1S3TWC6)
  malonyl-[ACP] + acetyl-CoA + H(+) = 3-oxobutanoyl-[ACP] + CO2 + CoA [RHEA:12080]
Member: 3-oxoacyl-[acyl-carrier-protein] reductase (EC 1.1.1.100). Genes: LOC106766716 (A0A1S3ULJ3), LOC106776194 (A0A1S3VL93)
  a (3R)-hydroxyacyl-[ACP] + NADP(+) = a 3-oxoacyl-[ACP] + NADPH + H(+) [RHEA:17397]
Member: very-long-chain 3-oxoacyl-CoA synthase (EC 2.3.1.199). Genes: LOC106756415 (A0A1S3TKL7), LOC106760038 (A0A1S3TYX8), LOC106760153 (A0A1S3TZ90), LOC106762302 (A0A1S3U6J0), LOC106762352 (A0A1S3U6Q8), LOC106763681 (A0A1S3UBI9), LOC106765300 (A0A1S3UH57), LOC106769687 (A0A1S3UYC9), LOC106770661 (A0A1S3V0S8), LOC106772353 (A0A1S3V786), LOC106772416 (A0A1S3V7M8), LOC106772491 (A0A1S3V7T3), LOC106772800 (A0A1S3V9C1), LOC106774992 (A0A1S3VGL2), LOC106775630 (A0A1S3VIZ5), LOC106776380 (A0A1S3VM70), LOC106776817 (A0A1S3VN19), LOC106758797 (A0A3Q0EW44), LOC106769152 (A0A3Q0F6D5)
  a very-long-chain acyl-CoA + malonyl-CoA + H(+) = a very-long-chain 3-oxoacyl-CoA + CO2 + CoA [RHEA:32727]
Member: very-long-chain (3R)-3-hydroxyacyl-CoA dehydratase (EC 4.2.1.134). Genes: LOC106755143 (A0A1S3TG31), LOC106755607 (A0A1S3THN1), LOC106776467 (A0A1S3VM24), LOC106779219 (A0A3Q0EMB3)
  a very-long-chain (3R)-3-hydroxyacyl-CoA = a very-long-chain (2E)-enoyl-CoA + H2O [RHEA:45812]
Other members. Genes: LOC106763365 (A0A1S3UAK6), LOC106774937 (A0A1S3VGG8), LOC106779583 (A0A1S3VYB2)
